One subsystem of EMBL GEMs Trichococcus pasteurii DSM 2381, a genome-scale metabolic model of Trichococcus pasteurii DSM 2381: 12 reactions and 9 genes.
The model file names no subsystems; reactions are grouped by the subsystem or pathway that their identifiers have in BiGG, VMH, KEGG or MetaCyc, so a group may be only a fragment of its pathway.

1. Alkaline phosphatase  Dihydroneopterin, EC 3.1.3.1
   2-Amino-4-hydroxy-6-(erythro-1,2,3-trihydroxypropyl)dihydropteridine triphosphate + 3 H2O -> Dihydroneopterin + 2 H+ + 3 Phosphate  (cytosol)
   Genes: WP_086943246.1

2. Dihydrofolate reductase
   7,8-Dihydrofolate + NADP+ <-> NADPH + Folate  (cytosol)
   Genes: WP_086941823.1

3. Formate-tetrahydrofolate ligase, EC 6.3.4.3
   ATP + Formate + 5,6,7,8-Tetrahydrofolate -> 10-Formyltetrahydrofolate + ADP + Phosphate  (cytosol)
   Genes: WP_086941824.1

4. Methenyltetrahydrofolate cyclohydrolase, EC 3.5.4.9
   H2O + 5,10-Methenyltetrahydrofolate <-> 10-Formyltetrahydrofolate + H+  (cytosol)
   Genes: WP_086941319.1 or WP_086941824.1

5. Glycolaldehyde dehydrogenase, EC 1.2.1.21
   Glycolaldehyde + H2O + NAD+ -> Glycolate + 2 H+ + NADH  (cytosol)

6. 2-amino-4-hydroxy-6-hydroxymethyldihydropteridine diphosphokinase
   ATP + 2 Amino 4 hydroxy 6 hydroxymethyl 7 8 dihydropteridine -> AMP + H+ + 2 Amino 4 hydroxy 6 hydroxymethyl 7 8 dihydropteridine diphosphate  (cytosol)
   Genes: WP_086943422.1

7. Dihydropteroate synthase, EC 2.5.1.15
   4-Aminobenzoate + 2 Amino 4 hydroxy 6 hydroxymethyl 7 8 dihydropteridine diphosphate -> Dihydropteroate + Diphosphate  (cytosol)
   Genes: WP_086943467.1

8. Methylenetetrahydrofolate dehydrogenase (NADP), EC 1.5.1.5
   5,10-Methylenetetrahydrofolate + NADP+ <-> 5,10-Methenyltetrahydrofolate + NADPH  (cytosol)
   Genes: WP_086941319.1

9. Tetrahydrofolate aminomethyltransferase, EC 2.1.2.10
   H2O + 5,10-Methenyltetrahydrofolate -> 5-Formyltetrahydrofolate + H+  (cytosol)
   Genes: WP_086942569.1

10. 5 formethyltetrahydrofolate cyclo ligase, EC 6.3.3.2
   5-Formyltetrahydrofolate + ATP -> ADP + 5,10-Methenyltetrahydrofolate + Phosphate  (cytosol)
   Genes: WP_086941607.1

11. 5,10-methylenetetrahydrofolate reductase (NADH), EC 1.5.1.20
   2 H+ + 5,10-Methylenetetrahydrofolate + NADH -> 5-Methyltetrahydrofolate + NAD+  (cytosol)
   Genes: WP_086942043.1

12. 5,10-methylenetetrahydrofolate reductase (NADH), EC 1.5.1.20
   H+ + 5,10-Methylenetetrahydrofolate + NADH -> 5-Methyltetrahydrofolate + NAD+  (cytosol)
   Genes: WP_086942043.1

Genes: WP_086943246.1, WP_086941823.1, WP_086943467.1, WP_086941607.1, WP_086941824.1, WP_086943422.1, WP_086941319.1, WP_086942043.1, WP_086942569.1

Subsystem: Folate Metabolism